superpathway of phospholipid biosynthesis II (plants) in Chrysoparadoxa australica
Subsystem of phaeogem Chrysoparadoxa australica, a genome-scale metabolic model of Chrysoparadoxa australica. It holds 3 reactions and 6 genes.

reaction | equation | compartment | EC | gene rule | PMID
2.7.8.11-RXN | a CDP-diacylglycerol + myo-inositol -> a 1-phosphatidyl-1D-myo-inositol + CMP + H+ | cytosol | - | (C_australica_Contig_198_8_2) or (C_australica_Contig_622_8_1) or (C_australica_Contig_622_8_1 and C_australica_Contig_198_8_2) | -
CDP-diacylglycerol-L-serine O-phosphatidyltransferase | a CDP-diacylglycerol + L-serine -> CMP + a phosphatidylserine + H+ | cytosol | - | (C_australica_Contig_568_12_5) or (C_australica_Contig_13544_1_1) | -
L-1-phosphatidylethanolamine:L-serine phosphatidyltransferase | a phosphatidylethanolamine + L-serine <-> a phosphatidylserine + ethanolamine | cytosol | - | (C_australica_Contig_65_34_1) or (C_australica_Contig_987_1_4) or (C_australica_Contig_568_12_5) | -

Genes: C_australica_Contig_198_8_2, C_australica_Contig_622_8_1, C_australica_Contig_568_12_5, C_australica_Contig_13544_1_1, C_australica_Contig_65_34_1, C_australica_Contig_987_1_4